# Photosynthesis > photophosphorylation > chlororespiration > NADH dehydrogenase-like (NDH) complex > lumen subcomplex L > component PnsL5

Organism: Sorghum bicolor
Source: MapMan bin assignment (PLAZA 5.0)

Genes assigned to this bin (1):
- LOC8065277 (photosynthetic NDH subunit of lumenal location 5, chloroplastic)

Identifier: 1.1.8.1.4.5
Parent bin: Photosynthesis > photophosphorylation > chlororespiration > NADH dehydrogenase-like (NDH) complex > lumen subcomplex L
